Regulon: maker-scaffold01006-snap-gene-0.25 targets (part 9 of 23)
Species: Castanea mollissima
Database: PlantRegMap

Genes with the motif in their promoter, continued:
g43130, g43141, g43147, g43148, g43149, g43154, g43157, g43158, g43163, g43164, g43167, g43180, g43182, g43184, g43189, g4319, g43193, g43196, g43197, g43199, g43203, g43204, g43205, g43213, g43226,
g43227, g43228, g4323, g43232, g43234, g43238, g43242, g43243, g4325, g43250, g43253, g43256, g4326, g43268, g4327, g43270, g43278, g4328, g43284, g43285, g43286, g43291, g43294, g43298, g43299,
g43305, g43307, g4331, g43310, g43312, g43313, g43319, g43321, g43323, g43325, g43326, g4333, g43335, g43337, g43338, g43339, g43340, g43342, g43350, g43351, g43352, g4336, g43362, g43364, g4337,
g43371, g43373, g43376, g43377, g43383, g43384, g43390, g43395, g43397, g43398, g434, g43401, g43409, g43410, g43425, g43428, g43430, g43433, g4344, g43442, g43443, g43444, g4345, g43450, g43451,
g43452, g43454, g43459, g4346, g43462, g43463, g43472, g43474, g43476, g43477, g43486, g43487, g4349, g43496, g43499, g4350, g43505, g43506, g43510, g43526, g43527, g43529, g4353, g43530, g4354,
g43541, g43546, g43548, g4355, g43552, g43555, g43557, g43563, g43572, g43573, g43577, g43578, g43581, g43583, g4359, g43593, g43595, g43596, g43598, g43605, g43606, g43607, g43611, g43613, g43615,
g43618, g43630, g43631, g43636, g43638, g43639, g4364, g43645, g43649, g43651, g43652, g43653, g43654, g4366, g43660, g43672, g43676, g4368, g43688, g4370, g43700, g43702, g43708, g43709, g43712,
g43714, g43715, g43716, g43717, g43720, g43721, g43724, g43725, g43727, g4373, g43731, g43732, g43733, g43738, g4374, g43742, g43743, g43748, g43754, g43757, g4376, g43771, g43772, g43774, g43776,
g43779, g4378, g43783, g43784, g43786, g43788, g43791, g43793, g43794, g43797, g43799, g43801, g43805, g43812, g43815, g43817, g43818, g43828, g43841, g43843, g43854, g43859, g43863, g43865, g43866,
g43870, g43871, g43872, g43873, g43882, g43886, g43887, g4389, g43892, g43894, g43895, g43907, g43911, g43915, g43917, g43921, g43923, g43927, g43929, g43930, g43933, g43935, g43946, g43949, g4395,
g43950, g43954, g43955, g43960, g43964, g43966, g43969, g43982, g43983, g43988, g43989, g43992, g44000, g44005, g44006, g44007, g44018, g44019, g44022, g44025, g44026, g44029, g44030, g44034, g44039,
g44044, g44062, g44067, g44068, g44071, g44072, g44073, g44076, g44077, g44084, g4409, g44092, g44094, g44096, g44099, g441, g44100, g44104, g44114, g44117, g44119, g44143, g44144, g44146, g44147,
g44155, g44156, g44160, g44161, g44168, g44169, g44183, g44185, g44187, g44188, g44189, g44197, g44201, g44206, g44210, g44212, g44213, g44216, g4422, g44224, g44225, g44226, g44229, g44230, g44231,
g44236, g44242, g44255, g44256, g44257, g44262, g44276, g44278, g44279, g4428, g44288, g44290, g44299, g44302, g44309, g44313, g44315, g44318, g44322, g44324, g44327, g44328, g44329, g44330, g44331,
g44334, g44350, g44352, g44353, g44363, g44369, g44370, g44374, g44377, g4438, g44381, g44385, g44388, g44396, g44401, g44403, g44404, g44407, g44412, g44413, g44415, g44417, g4442, g44422, g44424,
g44428, g4443, g44431, g44433, g44434, g44435, g44439, g4444, g44440, g44452, g44456, g44461, g44463, g44465, g44470, g44471, g44474, g44478, g44483, g44493, g44497, g44502, g44506, g44516, g44529,
g4453, g44534, g4454, g44544, g4455, g44553, g4456, g44560, g44564, g4457, g44574, g44575, g44580, g44587, g4459, g446, g44601, g44608, g44612, g44613, g44615, g4462, g44621, g44622, g44626,
g4463, g44636, g44638, g44639, g44640, g44646, g44647, g44651, g44653, g44660, g44663, g44667, g44670, g44673, g44675, g44685, g44687, g44689, g44704, g44710, g44711, g44712, g44714, g44715, g4472,
g44721, g44722, g44737, g44738, g44741, g44748, g44750, g44751, g44752, g44755, g44757, g4476, g44779, g44780, g4479, g44791, g44793, g44801, g44803, g44808, g44813, g44816, g44821, g44823, g44824,
g44825, g44827, g44828, g44829, g44833, g44834, g44839, g44840, g44843, g44845, g44853, g44854, g44855, g44856, g44857, g44859, g44860, g44861, g44868, g44872, g44876, g44877, g4488, g4489, g44892,
g44893, g44899, g449, g4490, g44903, g44904, g44905, g44906, g44907, g44910, g44911, g44912, g44924, g44925, g44927, g44939, g44940, g44942, g44943, g44944, g4495, g44951, g44957, g44958, g44961,
g44963, g44965, g44973, g44987, g44989, g44993, g45002, g45005, g45008, g45011, g45020, g45025, g4503, g45030, g45033, g45034, g45039, g4504, g45040, g45042, g45050, g45051, g45052, g45055, g45061,
g45067, g45068, g4507, g45071, g45074, g45075, g45076, g4508, g45080, g45081, g45099, g45103, g45105, g45106, g45112, g45113, g45114, g4512, g45123, g4513, g45131, g4514, g45142, g45148, g45149,
g4515, g45153, g45154, g45157, g45158, g45159, g45160, g45165, g45171, g45172, g45186, g45187, g45188, g45189, g4519, g45190, g452, g45200, g4521, g45213, g45216, g45218, g45219, g45223, g45226,
g45233, g45240, g45249, g4525, g45256, g45259, g45264, g45267, g45269, g4527, g45273, g45283, g45284, g45287, g45296, g45299, g45311, g45315, g45317, g45321, g45327, g45336, g45341, g45342, g45345,
g45352, g45356, g45363, g45367, g45381, g45383, g45387, g45390, g45399, g4540, g45400, g45402, g45407, g45411, g4542, g45423, g45424, g45427, g45440, g45442, g45445, g45446, g45452, g45453, g45454,
g45457, g4546, g45461, g45463, g45468, g45472, g45476, g45477, g45481, g45495, g45503, g45507, g4551, g45515, g45519, g4552, g45521, g45525, g45526, g4554, g45543, g45546, g45548, g45550, g45552,
g45555, g45556, g4556, g45560, g45561, g45562, g45563, g45568, g45577, g45579, g4558, g45586, g45593, g45597, g4560, g45605, g45606, g45609, g4561, g45611, g45614, g45615, g45619, g45624, g45631,
g45633, g45635, g45637, g45638, g45639, g4564, g45640, g45642, g45643, g45648, g4565, g45652, g45658, g45667, g45670, g45671, g45676, g45694, g45698, g457, g45705, g45710, g45717, g45718, g45719,
g45720, g45724, g45728, g45729, g45735, g45738, g4574, g45740, g45752, g45767, g45771, g45773, g45774, g45775, g45780, g45783, g45786, g45789, g45791, g45793, g45795, g458, g45801, g4581, g45811,
g45813, g45814, g45817, g4582, g45823, g45825, g45829, g45831, g45835, g45837, g45839, g45841, g45842, g45843, g45844, g45855, g45857, g45858, g45859, g45877, g45878, g4588, g45883, g45884, g4589,
g45891, g45892, g45894, g45898, g45909, g45914, g45919, g45924, g45935, g4594, g4595, g45953, g45955, g45962, g45964, g45968, g45973, g45979, g45982, g45989, g45991, g45995, g45997, g46004, g46008,
g46011, g46013, g46014, g46015, g46019, g4602, g46024, g46028, g46042, g46044, g46054, g4606, g46062, g46064, g46065, g46067, g46075, g46078, g4608, g46087, g46090, g46091, g46093, g46096, g46098,
g4610, g46109, g46110, g46120, g46121, g46126, g46131, g46133, g46142, g46146, g46157, g46162, g46165, g46166, g46167, g46170, g46173, g46175, g46177, g46180, g46187, g46188, g46192, g46201, g46207,
g46208, g46216, g46218, g46219, g46220, g46226, g46243, g46244, g4625, g46255, g46256, g4626, g46261, g46262, g46265, g46269, g4627, g46276, g46277, g46278, g46280, g46281, g46282, g46283, g46286,
g46292, g463, g46312, g46318, g4632, g46320, g46321, g46328, g46332, g46340, g46344, g46346, g4635, g46350, g46352, g46354, g46356, g46357, g46359, g46361, g46364, g46365, g46372, g46376, g46377,
g46378, g4638, g46384, g46390, g46396, g4640, g46400, g46403, g46410, g46411, g46414, g46416, g4642, g46422, g46424, g46428, g46434, g46451, g46456, g46458, g46459, g4646, g46465, g46476, g46478,
g46479, g46481, g46482, g46484, g46485, g46488, g46491, g46499, g4650, g46508, g46512, g46514, g46525, g46528, g4653, g46530, g46531, g46532, g46535, g46539, g4654, g46541, g46546, g46554, g46555,
g46565, g46566, g46572, g46576, g46579, g46588, g46592, g46601, g46602, g46604, g46605, g46611, g4662, g46622, g46625, g46628, g46633, g46634, g46635, g46650, g46656, g46660, g46665, g46667, g46668,
g46669, g46671, g46678, g46680, g46682, g46688, g46691, g46695, g46703, g46705, g4671, g46724, g46726, g46729, g46744, g46746, g46748, g46759, g4677, g46770, g46772, g46774, g46780, g46781, g46788,
g46792, g46794, g46808, g46813, g46816, g46826, g46832, g46837, g46840, g46841, g46846, g46848, g46849, g46859, g4686, g46860, g46865, g46866, g46880, g46882, g46890, g46893, g46906, g46916, g46917,
g46918, g4692, g46920, g46921, g46923, g46935, g4694, g46942, g46946, g46947, g4696, g46961, g46967, g46973, g46977, g46978, g46979, g4698, g46982, g46985, g46990, g46995, g46996, g46998, g4700,
g47006, g47012, g4702, g47043, g47044, g47047, g47049, g47052, g47054, g47056, g47066, g47069, g47070, g47083, g47091, g47104, g47106, g47107, g47109, g4711, g47124, g4713, g4714, g47140, g47149,
g47152, g47155, g4716, g47161, g47162, g47164, g47168, g47171, g47174, g47177, g47195, g47197, g47198, g47199, g47200, g47201, g47207, g47210, g47216, g47218, g47227, g47228, g4723, g47230, g47231,
g47235, g4724, g47243, g47247, g47255, g47258, g4726, g47266, g47267, g47282, g47287, g4729, g47299, g47303, g47308, g47312, g47313, g47318, g47326, g47329, g47335, g47337, g47339, g47340, g47342,
g47347, g47348, g47361, g47365, g47368, g47369, g47375, g47381, g47383, g47386, g47393, g47395, g47403, g47405, g47406, g47407, g47409, g4741, g47413, g4742, g47422, g47428, g4743, g47446, g47447,
g47448, g47450, g47451, g47461, g47467, g47468, g47482, g47489, g47495, g47496, g47499, g4750, g47513, g47516, g47517, g4752, g47520, g47522, g47523, g47527, g47529, g4753, g47535, g47537, g47538,
g47540, g47548, g47549, g47551, g47554, g4756, g47564, g47566, g47567, g47573, g47576, g47580, g47581, g47582, g47589, g4759, g47592, g47598, g47600, g47609, g47614, g47615, g47618, g47627, g47630,
g47638, g47639, g47640, g47641, g47642, g47643, g47647, g47648, g47652, g47655, g47659, g47660, g47661, g47662, g47666, g47667, g4767, g47675, g47678, g47691, g47703, g47705, g4771, g47711, g47716,
g47730, g47731, g47734, g47741, g47749, g4775, g47750, g47752, g47757, g47760, g4777, g47771, g47773, g47774, g47776, g47778, g47791, g47792, g47799, g47803, g47807, g47812, g47817, g47819, g47822,
g47823, g47826, g47836, g47839, g47843, g47848, g47849, g47851, g47852, g47857, g47860, g47861, g47866, g47871, g47872, g47873, g47874, g47875, g47895, g47896, g47897, g47900, g47913, g47920, g47922,
g4793, g47934, g47936, g47937, g47941, g47942, g47946, g47948, g47950, g47951, g47958, g47959, g47966, g47973, g47976, g47978, g4798, g47985, g4799, g47993, g47998, g48, g48007, g48011, g48017,
g48028, g48032, g48033, g48039, g48044, g48052, g48057, g48065, g48073, g48076, g48084, g48088, g48090, g48092, g48096, g48110, g48121, g48125, g48128, g48131, g48138, g48140, g48147, g48153, g48154,
g48159, g48163, g48174, g48178, g48186, g48187, g48189, g48190, g48197, g48198, g48200, g48201, g48204, g48207, g48214, g48215, g48221, g48224, g48234, g48235, g4824, g48243, g48248, g4825, g48257,
g48265, g48266, g48269, g48271, g48273, g48278, g48282, g48289, g4829, g48293, g48298, g48299, g48307, g4831, g48311, g48313, g48317, g4832, g48322, g48331, g48335, g48377, g48379, g48381, g48383,
g48387, g48394, g48401, g48402, g48404, g48409, g48414, g48419, g48421, g48423, g48424, g48442, g48443, g48458, g4846, g48465, g48468, g48469, g48472, g48479, g4848, g48481, g48482, g48489, g4849,
g48492, g48493, g4850, g48503, g48507, g4851, g48515, g48519, g48521, g48522, g48525, g48532, g48533, g48536, g48539, g48542, g48544, g48548, g48553, g48554, g48557, g48565, g48566, g48568, g48574,
g48576, g48578, g48579, g4858, g48583, g48584, g48588, g48591, g48595, g48597, g48601, g48605, g48606, g48607, g48608, g48613, g48619, g48624, g48627, g4863, g48635, g48639, g4864, g48641, g48642,
g48644, g48646, g48647, g48648, g48649, g48664, g48670, g48671, g48674, g48676, g48677, g48678, g48679, g48680, g48681, g48683, g4869, g48698, g48704, g48705, g48709, g48717, g48719, g4872, g48720,
g48728, g48730, g48734, g48736, g48738, g48739, g4874, g48741, g48748, g48754, g48758, g48759, g4876, g48766, g48784, g48785, g48786, g4879, g48791, g48796, g48798, g4882, g48827, g4883, g48830,
g48840, g4885, g48859, g4886, g48864, g48868, g48876, g48877, g48881, g48882, g48888, g48891, g48892, g48893, g48896, g48899, g48904, g48907, g48908, g48914, g48916, g48922, g48923, g48925, g48928,
g48929, g48937, g48948, g48951, g48953, g48955, g48956, g48958, g48959, g4896, g48960, g48967, g4897, g48975, g48982, g48996, g48997, g48999, g4900, g49009, g49012, g49017, g49019, g49020, g49022,
g49023, g49029, g4903, g49030, g49033, g49035, g49036, g4904, g49040, g49041, g49042, g49048, g49049, g4905, g49061, g49062, g49064, g49070, g49071, g49072, g49076, g49077, g49078, g49079, g4908,
g4909, g49090, g49095, g49099, g49100, g49103, g49111, g49119, g4912, g49134, g49141, g4915, g49152, g49153, g49156, g49161, g49164, g49176, g49178, g4918, g49191, g49198, g49200, g49201, g49213,
g49217, g4922, g49226, g49229, g49235, g49243, g49251, g49256, g49258, g49259, g49265, g49269, g4927, g49271, g49276, g49278, g49279, g4928, g49280, g49284, g49285, g49294, g49300, g49302, g49303,
g49306, g49307, g4931, g49311, g49312, g49316, g49318, g49319, g49320, g49324, g49334, g49338, g4934, g49347, g49348, g49350, g49351, g49352, g4936, g49362, g49374, g49375, g49376, g49378, g49381,
g49382, g49388, g4939, g49396, g49406, g4941, g49417, g49418, g49419, g49431, g49439, g4944, g49442, g49443, g4945, g49452, g49455, g49456, g49457, g49458, g49459, g49469, g4947, g49476, g49480,
g49489, g4949, g4950, g49504, g49505, g49506, g49510, g49516, g49518, g49525, g49527, g4953, g49532, g49533, g49540, g49541, g49543, g49546, g49548, g49559, g49567, g49570, g49579, g4958, g49583,
g49588, g49589, g49596, g49599, g4960, g49600, g49602, g49604, g49605, g49611, g49615, g49616, g49618, g49619, g49620, g49623, g49626, g49628, g49635, g49638, g49650, g49653, g49654, g49658, g49659,
g49660, g49661, g49666, g49667, g49680, g49695, g49699, g49706, g49707, g49708, g49709, g49715, g49716, g49718, g4973, g49735, g49744, g49746, g4975, g49753, g49758, g49759, g49768, g49770, g49771,
g49773, g49782, g49784, g4979, g49796, g49798, g49800, g49804, g49807, g4982, g49822, g49828, g49838, g49839, g4984, g49840, g49841, g49846, g49849, g49850, g49853, g4986, g49861, g49865, g49866,
g49872, g49873, g49874, g49879, g49885, g49886, g49891, g49907, g49908, g49910, g49911, g49916, g49917, g4992, g49924, g4993, g49932, g49935, g49936, g49937, g49939, g4994, g49949, g4995, g49951,
g49956, g49957, g49959, g49961, g49964, g49966, g49968, g49974, g49975, g49976, g49979, g49992, g49993, g49995, g50, g50007, g50012, g50019, g50020, g50023, g50026, g50045, g50047, g5005, g50053,
g5006, g50063, g50064, g50065, g5007, g50070, g50072, g50074, g50083, g50088, g50092, g50094, g50098, g5010, g50104, g50106, g50107, g50110, g50111, g50112, g50114, g50118, g50123, g50125, g50128,
g5013, g50138, g50140, g50142, g50147, g5015, g50151, g50152, g50157, g50164, g50165, g50170, g50175, g50176, g50177, g5018, g50187, g50189, g50196, g50197, g50198, g50208, g50213, g50215, g50228,
g50236, g50240, g50241, g50242, g50245, g50251, g50256, g50262, g50263, g50269, g5027, g50276, g50277, g50284, g50285, g50290, g50297, g5030, g50303, g50307, g50308, g50309, g50318, g50325, g5033,
g50336, g50338, g50339, g50343, g50364, g50369, g50393, g50394, g50396, g50398, g50399, g50403, g50404, g5041, g50413, g50418, g5042, g50421, g50428, g5043, g50432, g50433, g50436, g5044, g50445,
g50446, g5045, g50452, g50455, g50459, g50471, g50473, g50476, g50484, g50487, g50492, g50495, g50503, g50509, g5051, g50511, g50513, g50525, g5053, g50536, g5055, g50550, g50560, g50565, g50566,
g50571, g50572, g50577, g50580, g50581, g50586, g50588, g50594, g50596, g50598, g5060, g50602, g50603, g50604, g50607, g50608, g50610, g50611, g50612, g50615, g50623, g50626, g50643, g50649, g50655,
g50660, g50666, g5067, g50680, g50688, g50689, g5069, g50690, g50695, g507, g50700, g50703, g50707, g50712, g50723, g50731, g50733, g50734, g50740, g50744, g50748, g50749, g5075, g50772, g50778,
g5078, g50788, g50792, g50795, g50796, g50797, g50802, g50804, g50805, g50806, g5081, g50811, g50815, g50816, g50817, g50819, g50823, g50824, g50825, g50828, g50830, g50832, g50835, g50839, g50845,
g50854, g50857, g50859, g50867, g50868, g50872, g50881, g50888, g50892, g50896, g50905, g50908, g50911, g50914, g50915, g50916, g50918, g5092, g50920, g50928, g50936, g50941, g50945, g50947, g50949,
g50950, g50956, g50961, g50962, g50967, g50973, g50974, g5098, g50981, g50983, g50984, g50989, g5099, g50991, g50992, g51004, g51005, g51018, g5102, g51021, g51028, g5103, g51030, g51035, g51036,
g51037, g5104, g51040, g51045, g51046, g51047, g51048, g51049, g51057, g51058, g51062, g51063, g51068, g51069, g51070, g51071, g51073, g51083, g51084, g5109, g51092, g51097, g51098, g51104, g51106,
g51107, g51110, g51115, g51117, g51125, g51134, g51135, g51138, g51145, g51148, g51157, g51159, g51160, g51163, g51175, g51177, g51180, g51182, g51183, g5119, g51190, g51195, g51197, g51200, g51201,
g51202, g51209, g51210, g5122, g51222, g51226, g51227, g51229, g51233, g51234, g51235, g51245, g51252, g5126, g51261, g51263, g51268, g51269, g51276, g51280, g51285, g5129, g51292, g51295, g51300,
g51302, g51305, g51308, g51314, g51321, g51322, g51329, g51332, g51333, g51336, g5134, g51344, g51346, g51349, g51350, g51351, g51361, g51365, g51367, g5137, g51373, g51379, g51384, g51388, g51391,
g51393, g51397, g51398, g51413, g51417, g51422, g51423, g51426, g51427, g5143, g51430, g51432, g51436, g51437, g51441, g51442, g51445, g51451, g51452, g51454, g51458, g51461, g51467, g51474, g51475,
g5148, g51480, g51481, g51486, g51487, g51494, g515, g51503, g51508, g51509, g51516, g51519, g5152, g51528, g51538, g51543, g51546, g5155, g51550, g51552, g51553, g51554, g51557, g51558, g51559,
g51560, g51563, g51564, g51572, g51587, g51593, g51594, g51596, g51599, g51605, g51626, g5163, g51631, g51632, g51633, g51634, g51637, g51638, g51644, g51647, g51655, g51657, g51659, g51660, g51661,
g51666, g51667, g51668, g51673, g51678, g5168, g51680, g51682, g51684, g5170, g51700, g51704, g51708, g5171, g51714, g51719, g51720, g51723, g51727, g51729, g51731, g51734, g5174, g51744, g51749,
g51753, g51758, g5177, g51770, g51775, g51789, g51790, g51793, g51796, g51800, g51802, g51804, g5181, g51813, g51822, g51824, g51827, g5183, g51830, g51832, g51837, g51839, g51843, g51844, g51848,
g51853, g51856, g51864, g51866, g51867, g51871, g51880, g51884, g51886, g51888, g51889, g5189, g51892, g51894, g51896, g51908, g5192, g51927, g51929, g51931, g51932, g51936, g51938, g51945, g51950,
g51951, g51952, g51954, g51955, g51960, g51961, g51966, g51968, g5197, g51973, g51977, g51980, g51986, g51987, g5199, g52007, g52013, g52014, g52019, g5202, g52021, g52024, g5203, g52036, g52037,
g5204, g52040, g52044, g52046, g52048, g52053, g52063, g52064, g52071, g52072, g52078, g5208, g52081, g52085, g52091, g52100, g52102, g52106, g52113, g52116, g5213, g52130, g52132, g52133, g52136,
g52137, g52140, g52143, g52144, g52148, g52156, g52158, g5216, g52160, g52162, g52167, g5217, g52170, g52171, g52172, g52177, g52181, g52192, g52194, g52195, g52196, g52198, g52201, g52202, g52208,
g5221, g52217, g52219, g5222, g52224, g52225, g52227, g52228, g52231, g52234, g52235, g52238, g52248, g52256, g52258, g52264, g52265, g52276, g52281, g52287, g52293, g52298, g52299, g52301, g52302,
g52303, g52305, g52311, g52316, g52324, g52326, g5233, g52330, g52334, g52336, g52337, g5234, g52344, g52347, g52354, g52358, g5236, g52361, g52363, g52367, g52374, g52376, g52377, g52379, g5238,
g52381, g52394, g524, g5240, g52408, g52409, g5241, g52411, g52422, g5243, g52431, g52433, g52438, g52440, g52446, g52455, g52457, g52463, g52467, g5247, g52478, g52481, g52485, g52488, g52489,
g5249, g52492, g52495, g52498, g5250, g52501, g52516, g52525, g52528, g52532, g52533, g52541, g52543, g52544, g52553, g52558, g52574, g52591, g52592, g52595, g52608, g52609, g52611, g52619, g52624,
g5263, g52631, g52632, g52635, g5264, g52644, g52655, g52656, g5266, g52661, g52662, g52666, g52672, g52682, g52687, g52688, g5269, g52691, g52696, g52702, g52703, g52706, g52708, g52716, g52717,
g5272, g52728, g52742, g52743, g52748, g52751, g52756, g52758, g52759, g5276, g52763, g52766, g52767, g52770, g52780, g52782, g52784, g52790, g52791, g52807, g52810, g52811, g52812, g52815, g52818,
g52819, g52820, g52822, g52836, g52838, g52840, g52855, g52857, g52859, g5286, g52860, g52881, g52883, g52884, g52886, g52892, g52894, g52898, g52899, g5290, g52903, g52904, g52907, g52910, g52926,
g52930, g52937, g5294, g52940, g52942, g52954, g52964, g52979, g5298, g52981, g52987, g52989, g5299, g52992, g52994, g52996, g53, g53010, g53013, g53018, g53019, g53024, g53026, g5303, g53038,
g53039, g53046, g53050, g53051, g53052, g53054, g53056, g53057, g53058, g53059, g5306, g53061, g53071, g53072, g53073, g5308, g53080, g53087, g53098, g53100, g53101, g53102, g53105, g53106, g53107,
g5311, g5312, g53120, g53129, g53130, g53131, g53133, g53134, g53144, g53146, g53149, g53154, g53160, g53161, g53168, g5317, g53170, g53172, g53173, g53178, g53185, g53189, g5319, g53194, g53198,
g532, g53209, g53215, g53221, g53222, g53229, g53235, g53248, g53251, g53254, g53256, g53258, g53273, g53281, g53282, g53289, g53296, g53298, g53300, g53305, g53316, g53329, g53337, g53338, g53339,
g5334, g5335, g53352, g53357, g53359, g5336, g53364, g53368, g5337, g53370, g53381, g53383, g53387, g53389, g53397, g5340, g53403, g53404, g5341, g53410, g53414, g53425, g53426, g53427, g53432,
g53444, g53445, g53446, g53460, g53463, g5347, g53473, g53476, g53478, g53482, g53498, g53505, g53514, g53515, g53516, g53519, g5352, g53525, g53527, g5353, g53532, g53539, g53547, g53548, g5355,
g53552, g53557, g53560, g5357, g53571, g53573, g53575, g53579, g53582, g53585, g53598, g53599, g53600, g53603, g53607, g53611, g53618, g53619, g53620, g53629, g53630, g53635, g53637, g53638, g53639,
g53650, g53651, g53659, g5366, g53667, g53668, g53675, g53676, g5368, g53681, g53688, g53689, g5369, g537, g5370, g53701, g53703, g53709, g53715, g53716, g5372, g53721, g53722, g53724, g5373,
g53737, g53740, g53742, g53749, g5375, g53751, g53757, g53767, g53772, g53774, g53775, g53780, g53781, g53783, g53785, g53786, g53793, g53795, g53803, g53810, g53814, g53819, g53822, g53824, g53827,
g53828, g53829, g53838, g53841, g53845, g53849, g53854, g53861, g53866, g53871, g53872, g53878, g53882, g5389, g53891, g53901, g53902, g53908, g53909, g5391, g53910, g53913, g53915, g53916, g53919,
g53924, g53928, g53931, g53936, g53950, g53956, g53958, g5396, g53960, g5397, g53971, g53973, g53976, g53979, g5398, g53982, g5399, g53990, g53991, g53995, g53997, g54000, g54005, g54007, g5401,
g54011, g54012, g54018, g54028, g54042, g54044, g54052, g54053, g54058, g54063, g54067, g54074, g54077, g54078, g54079, g54080, g54081, g54091, g54097, g5410, g54107, g5411, g54110, g54112, g54113,
g54117, g54119, g5412, g54122, g54124, g54130, g54133, g54134, g54135, g54138, g54141, g54145, g54149, g54151, g54157, g54159, g54160, g54163, g54165, g54167, g54176, g54183, g54186, g54198, g542,
g54201, g54202, g54225, g54228, g5423, g54232, g54234, g5424, g54241, g54242, g54244, g54250, g54254, g54257, g54264, g54265, g54271, g54274, g54287, g543, g5430, g54301, g54305, g54306, g54316,
g54318, g54320, g54323, g54327, g54328, g5433, g54333, g54335, g54348, g54359, g54364, g54365, g54371, g54382, g54393, g54397, g544, g54405, g54411, g54412, g54413, g54414, g54417, g54420, g54425,
g54426, g54428, g54429, g54434, g54441, g5445, g54450, g54454, g54458, g54459, g54462, g54463, g54467, g5447, g54470, g54472, g5448, g54482, g54487, g54493, g54495, g5450, g54504, g54505, g54506,
g54513, g54517, g54520, g54521, g54523, g54525, g54528, g54533, g54538, g54539, g5454, g54542, g54543, g54545, g54555, g54572, g54581, g54582, g54583, g54588, g54589, g54592, g54599, g5460, g54601,
g54606, g5461, g54612, g54616, g54617, g54620, g54621, g54624, g54627, g54628, g54629, g54631, g54632, g5464, g54643, g54651, g54653, g5466, g54663, g54665, g54669, g54672, g54676, g54680, g54681,
g54682, g54687, g54692, g54693, g54694, g54696, g54716, g54718, g5472, g54723, g54727, g54728, g54729, g54731, g54732, g54742, g54758, g54759, g54760, g54773, g5478, g54780, g54789, g54797, g54799,
g5480, g54802, g54804, g54808, g54809, g54815, g54817, g54819, g5482, g54821, g54825, g5483, g54830, g54832, g54838, g54840, g54841, g54842, g54843, g54850, g54865, g54869, g54873, g54874, g54879,
g5488, g54880, g54881, g54883, g54886, g54894, g54895, g54896, g54900, g54905, g54908, g54909, g5491, g54913, g5492, g54931, g54934, g54943, g54945, g54946, g5495, g54950, g54951, g5497, g54986,
g5499, g54991, g54996, g5500, g55002, g55005, g55008, g5501, g55025, g55031, g55039, g55043, g55049, g5505, g55055, g5506, g55078, g55083, g55087, g55089, g5509, g55092, g55093, g55096, g55098,
g5510, g55102, g55105, g55114, g55120, g55124, g55126, g55130, g55132, g55134, g55135, g5514, g55144, g55148, g55158, g55159, g55161, g55165, g55167, g55168, g55175, g55179, g5518, g55184, g55186,
g55192, g5520, g55202, g55203, g55205, g5521, g55213, g55214, g55215, g55216, g55223, g55224, g55231, g55232, g55237, g55238, g55242, g55243, g55246, g55252, g55253, g55258, g5526, g55261, g5527,
g55271, g55272, g55276, g55279, g55283, g55295, g553, g55300, g55303, g55308, g55310, g55316, g55322, g55324, g55325, g55329, g5533, g55330, g55332, g55334, g55344, g55346, g55347, g55357, g55359,
g5536, g55361, g55367, g5537, g55374, g55376, g55392, g55394, g55395, g55397, g55406, g55409, g55410, g55416, g55419, g55420, g55422, g55425, g55448, g55451, g55454, g55455, g55459, g55463, g55469,
g5547, g55470, g55471, g55473, g55474, g55475, g55477, g55479, g5548, g55489, g55498, g55499, g5550, g55504, g55508, g55509, g55510, g55518, g55519, g5552, g55521, g55527, g5553, g55539, g55544,
g55545, g55548, g55558, g55565, g55568, g55569, g55575, g55579, g55582, g55586, g55587, g5560, g55612, g55616, g55618, g55621, g55630, g55633, g5564, g55646, g55648, g55650, g55654, g55655, g55661,
g55662, g55666, g55668, g55677, g55680, g55682, g55686, g55688, g55691, g55693, g55696, g55699, g557, g55702, g55703, g55711, g5572, g55720, g55721, g55724, g55727, g55730, g55732, g55734, g55742,
g55749, g5575, g55750, g55751, g55753, g55765, g55767, g55770, g55774, g55776, g5578, g55781, g55786, g55787, g55790, g55791, g55793, g55800, g55815, g55818, g55821, g55828, g55844, g55852, g55862
